# Selenocompound metabolism - Herbaspirillum sp. meg3
KEGG pathway hee00450
Organism: Herbaspirillum sp. meg3 (Prokaryotes > Bacteria > Betaproteobacteria > Herbaspirillum)
Derived from the reference map by orthology, which does not show that the pathway is active here.
Class: Metabolism > Metabolism of other amino acids

[Reactions]
- L-Selenocysteine => L-Alanine + Hydrogen selenide. L-Selenocysteine + Reduced acceptor <=> Hydrogen selenide + L-Alanine + Acceptor (R03599, EC 4.4.1.16). Catalysed by cysteine desulfurase / selenocysteine lyase: hmeg3_09510.
- Selenate => Adenylyl selenate. ATP + Selenate <=> Diphosphate + Adenylyl selenate (R04929, EC 2.7.7.4). Catalysed by sulfate adenylyltransferase subunit 1: hmeg3_15315; sulfate adenylyltransferase subunit 2: hmeg3_15310.
- L-Selenocystathionine => Selenohomocysteine. L-Selenocystathionine + H2O <=> Selenohomocysteine + Ammonia + Pyruvate (R04941, EC 4.4.1.13). Catalysed by cysteine-S-conjugate beta-lyase: hmeg3_08665.
- Selenohomocysteine => L-Selenomethionine. Selenohomocysteine + 5-Methyltetrahydropteroyltri-L-glutamate <=> L-Selenomethionine + Tetrahydropteroyltri-L-glutamate (R09365, EC 2.1.1.13, 2.1.1.14). Catalysed by 5-methyltetrahydrofolate--homocysteine methyltransferase: hmeg3_02540; 5-methyltetrahydropteroyltriglutamate--homocysteine methyltransferase: hmeg3_23910.
- L-Selenomethionine => Selenomethionyl-tRNA(Met). ATP + L-Selenomethionine + tRNA(Met) <=> AMP + Diphosphate + Selenomethionyl-tRNA(Met) (R04773, EC 6.1.1.10). Catalysed by methionyl-tRNA synthetase: hmeg3_15185.
- Selenite => Hydrogen selenide. Hydrogen selenide + 3 NADP+ + 3 H2O <=> Selenite + 3 NADPH + 5 H+ (R03596, EC 1.8.1.9). Catalysed by thioredoxin reductase (NADPH): hmeg3_14595, trxB (hmeg3_16835).
- Methylselenic acid => Methaneselenol. 2 NADPH + 2 H+ + Methylselenic acid <=> 2 NADP+ + 2 H2O + Methaneselenol (R09372, EC 1.8.1.9). Catalysed by thioredoxin reductase (NADPH): hmeg3_14595, trxB.

[Compounds on the reference map, across all species]
Protein; L-Alanine; Hydrogen selenide; Dimethyl selenide; Selenophosphoric acid; L-Selenomethionine; Selenomethionyl-tRNA(Met); Selenite; Adenylyl selenate; L-Selenocysteine; Se-Methyl-L-selenocysteine; Se-Methylselenomethionine; gamma-Glutamyl-Se-methylselenocysteine; Selenate; Selenohomocysteine; L-Selenocystathionine; Methaneselenol; L-Seryl-tRNA(Sec); L-Selenocysteinyl-tRNA(Sec); O-Phosphoseryl-tRNA(Sec); Selenodiglutathione; Glutathioselenol; Trimethylselenonium; 1-Methylseleno-N-acetyl-D-galactosamine; Methylselenic acid; Methylselenopyruvate; Methylselenocysteine Se-oxide
